Trehalose biosynthesis in Saccharopolyspora hirsuta

Class: Glycan biosynthesis. Proteins placed by automatic annotation (unreviewed entries).

Member: trehalose-phosphatase (EC 3.1.3.12). Genes: otsB (F1721_33105, A0A5M7B7C9), otsB (F1721_01000, A0A5M7C8L1)
  alpha,alpha-trehalose 6-phosphate + H2O = alpha,alpha-trehalose + phosphate [RHEA:23420]
